Organism: Volvox carteri
Source: VcarteriCyc enzyme list, placed on PMN pathways by enzyme name (computationally predicted pathway/genome database)

Reaction steps:
1. NAD(P)H + 2-oxoglutarate + ammonium + H+ <=> NAD(P)+ + H2O + L-glutamate (EC 1.4.1.3)
   enzyme: glutamate dehydrogenase, encoded by Vocar.0050s0065, Vocar.0003s0460, Vocar.0033s0159
2. L-glutamate + ATP => γ-L-glutamyl 5-phosphate + ADP (EC 2.7.2.11)
   enzyme: glutamate 5-kinase, encoded by Vocar.0014s0155, Vocar.0021s0133
3. γ-L-glutamyl 5-phosphate + NADPH + H+ => L-glutamate 5-semialdehyde + phosphate + NADP+ (EC 1.2.1.41)
   enzyme: glutamate-5-semialdehyde dehydrogenase, encoded by Vocar.0014s0155
4. L-glutamate + L-glutamate 5-semialdehyde => L-ornithine + 2-oxoglutarate (EC 2.6.1.13)
   enzyme: ornithine aminotransferase, encoded by Vocar.0027s0198

Genes (6): Vocar.0050s0065, Vocar.0003s0460, Vocar.0033s0159, Vocar.0014s0155, Vocar.0021s0133, Vocar.0027s0198

The pathway described above is: L-ornithine biosynthesis II

Identifier: ARGININE-SYN4-PWY
Pathway class: L-Ornithine Biosynthesis
Evidence in the reference record: computational

Summary (from the reference record of this pathway):
General Background L-ornithine is an amino acid, but it is not a component of proteins nor is it coded for by DNA. In mammals, it plays a role in the urea cycle for the disposal of ammonia where it is synthesized from L-arginine by arginase 1. It is also a precursor of L-arginine synthesis in the urea cycle and nitric oxide biosynthesis II (mammals). The initial steps of ornithine biosynthesis in lower organisms proceeds either via N acetylated intermediates or the use of a dedicated carrier protein to protect the intermediates. This is presumed to prevent the spontaneous cyclization of glutamate derivatives, which leads to proline biosynthesis [PMID 12633501]. Indeed in mammals, L-glutamate-5-semialdehyde can spontaneously cyclize to (S)-1-pyrroline-5-carboxylate, an intermediate in L-proline biosynthesis I. In lower organisms that lack the nitric oxide biosynthesis II (mammals) and urea cycle, ornithine participates in the de novo biosynthesis of L-arginine. About this Pathway This pathway describes the de novo biosynthesis of L-ornithine from 2-oxoglutarate which occurs in the mitochondria. L-glutamate is formed from 2-oxoglutarate within the mitochondrial matrix by the mitochondrial glutamate dehydrogenases [PMID 8207021]. L-glutamate is then converted to L-glutamate-5-semialdehyde by mitochondrial δ-1-pyrroline-5-carboxylate synthase [PMID 8761662]. The conversion of L-glutamate-5-semialdehyde to L-ornithine occurs within the mitochondrial lumen by ornithine aminotransferase [PMID 2507357]. At this point, L-ornithine can enter either nitric oxide biosynthesis II (mammals) or urea cycle to synthesize L-arginine.
